# Valine, leucine and isoleucine degradation - Francisella tularensis subsp. novicida U112
KEGG pathway ftn00280
Organism: Francisella tularensis subsp. novicida U112 (Prokaryotes > Bacteria > other Gammaproteobacteria > Francisella)
Derived from the reference map by orthology, which does not show that the pathway is active here.
Class: Metabolism > Amino acid metabolism

## Reactions
- L-Leucine <=> 4-Methyl-2-oxopentanoate. L-Leucine + 2-Oxoglutarate <=> 4-Methyl-2-oxopentanoate + L-Glutamate (R01090, EC 2.6.1.42). Catalysed by branched-chain amino acid aminotransferase: ilvE (FTN_0063).
- Enzyme N6-(dihydrolipoyl)lysine => Enzyme N6-(lipoyl)lysine. Enzyme N6-(dihydrolipoyl)lysine + NAD+ <=> Enzyme N6-(lipoyl)lysine + NADH + H+ (R07618, EC 1.8.1.4). Catalysed by dihydrolipoyl dehydrogenase: lpdA (FTN_1492).
- 2-Methylacetoacetyl-CoA => Propanoyl-CoA + Acetyl-CoA. Propanoyl-CoA + Acetyl-CoA <=> CoA + 2-Methylacetoacetyl-CoA (R00927, EC 2.3.1.16). Catalysed by acetyl-CoA acyltransferase: fadA (FTN_1439).
- Acetyl-CoA <=> Acetoacetyl-CoA. 2 Acetyl-CoA <=> CoA + Acetoacetyl-CoA (R00238, EC 2.3.1.16). Catalysed by acetyl-CoA acyltransferase: fadA.
- L-Valine <=> 3-Methyl-2-oxobutanoic acid. L-Valine + 2-Oxoglutarate <=> 3-Methyl-2-oxobutanoic acid + L-Glutamate (R01214, EC 2.6.1.42). Catalysed by branched-chain amino acid aminotransferase: ilvE.
- L-Isoleucine <=> (S)-3-Methyl-2-oxopentanoic acid. L-Isoleucine + 2-Oxoglutarate <=> (S)-3-Methyl-2-oxopentanoic acid + L-Glutamate (R02199, EC 2.6.1.42). Catalysed by branched-chain amino acid aminotransferase: ilvE.
